Organism: Chenopodium quinoa
Source: MapMan bin assignment (PLAZA 5.0)

Module N (6):
LOC110720261, AUR62005586, LOC110738998, AUR62032260, LOC110734419, AUR62024144

Module Q (4):
LOC110705463, LOC110705085, LOC110698465, AUR62022056

Non-core modules (56):
- AUR62007498
- AUR62016412
- AUR62002062
- LOC110682782 (uncharacterized LOC110682782)
- LOC110731751 (uncharacterized LOC110731751)
- LOC110720268 (probable NADH dehydrogenase [ubiquinone] 1 alpha subcomplex subunit 5, mitochondrial)
- LOC110714237 (uncharacterized LOC110714237)
- LOC110696606 (NADH dehydrogenase [ubiquinone] iron-sulfur protein 4, mitochondrial-like)
- LOC110707225 (uncharacterized LOC110707225)
- AUR62006451
- AUR62029587
- LOC110689700 (NADH dehydrogenase [ubiquinone] 1 alpha subcomplex subunit 9, mitochondrial-like)
- LOC110681886 (NADH dehydrogenase [ubiquinone] 1 beta subcomplex subunit 7-like)
- LOC110684631 (uncharacterized protein At2g27730, mitochondrial-like)
- LOC110686838 (NADH dehydrogenase [ubiquinone] 1 beta subcomplex subunit 3-A-like)
- LOC110692487 (NADH dehydrogenase [ubiquinone] 1 alpha subcomplex subunit 13-B)
- AUR62015196
- AUR62028176
- LOC110735116 (uncharacterized LOC110735116)
- LOC110714339 (NADH dehydrogenase [ubiquinone] 1 alpha subcomplex subunit 2-like)
- AUR62040995
- AUR62028171
- LOC110718369 (NADH dehydrogenase [ubiquinone] 1 alpha subcomplex subunit 6-like)
- AUR62042115
- AUR62025859
- LOC110702886 (NADH dehydrogenase [ubiquinone] 1 beta subcomplex subunit 10-B-like)
- LOC110717646 (probable NADH dehydrogenase [ubiquinone] 1 alpha subcomplex subunit 12)
- AUR62040659
- AUR62016830
- AUR62017658
- AUR62017789
- AUR62024379
- AUR62022358
- AUR62028015
- LOC110684237 (uncharacterized protein At2g27730, mitochondrial-like)
- LOC110730679 (uncharacterized LOC110730679)
- LOC110682514 (gamma carbonic anhydrase 1, mitochondrial-like)
- AUR62032483
- LOC110714445 (uncharacterized LOC110714445)
- AUR62038855
- AUR62020709
- LOC110695504 (NADH dehydrogenase [ubiquinone] iron-sulfur protein 4, mitochondrial-like)
- LOC110685820 (gamma carbonic anhydrase 1, mitochondrial-like)
- LOC110727153 (NADH dehydrogenase [ubiquinone] 1 alpha subcomplex subunit 6-like)
- AUR62031965
- LOC110721411 (NADH dehydrogenase [ubiquinone] 1 alpha subcomplex subunit 2-like)
- LOC110685821 (gamma carbonic anhydrase 1, mitochondrial-like)
- AUR62042809
- LOC110728026 (NADH dehydrogenase [ubiquinone] 1 alpha subcomplex subunit 9, mitochondrial-like)
- LOC110738962 (probable NADH dehydrogenase [ubiquinone] 1 alpha subcomplex subunit 5, mitochondrial)
- AUR62015428
- LOC110706954 (uncharacterized LOC110706954)
- AUR62010388
- AUR62022250
- LOC110682513 (gamma carbonic anhydrase 1, mitochondrial-like)
- AUR62035909

Assembly (2):
- LOC110688846 (uncharacterized LOC110688846)
- AUR62016156

MapMan bin: Cellular respiration > oxidative phosphorylation > NADH dehydrogenase complex
Identifier: 2.4.1
Parent bin: Cellular respiration > oxidative phosphorylation
Child terms with annotated genes: Cellular respiration > oxidative phosphorylation > NADH dehydrogenase complex > module N (electron input) (6); Cellular respiration > oxidative phosphorylation > NADH dehydrogenase complex > module Q (electron output) (4); Cellular respiration > oxidative phosphorylation > NADH dehydrogenase complex > non-core modules (56); Cellular respiration > oxidative phosphorylation > NADH dehydrogenase complex > assembly (2)
